Organism: Photorhabdus hindustanensis. Proteins placed by automatic annotation (unreviewed entries).

Member: apolipoprotein N-acyltransferase (EC 2.3.1.269). Genes: lnt (C6H66_15930, A0A2S8PYV7)
  N-terminal S-1,2-diacyl-sn-glyceryl-L-cysteinyl-[lipoprotein] + a glycerophospholipid = N-acyl-S-1,2-diacyl-sn-glyceryl-L-cysteinyl-[lipoprotein] + a 2-acyl-sn-glycero-3-phospholipid + H(+) [RHEA:48228]

Pathway: lipoprotein biosynthesis (N-acyl transfer) (protein modification) in Photorhabdus hindustanensis.
